# Ccar1
Organism: Mus musculus (translated from human by orthology)
Modification: phosphorylation
Evidence: text mining, prediction, high-throughput screens or automatic expansion of pathway diagrams; not curated as such by hand; the effect may be indirect
Protein name: Cell division cycle and apoptosis regulator protein 1

Proteins and sites reported downstream:
Ccar1: Tyr189 [REACH; PMID 26485930]
Tp53: Ser23 [Sparser; PMID 26673821]